Protein glycosylation in Fodinibius salipaludis

Class: Protein modification. Proteins placed by automatic annotation (unreviewed entries).

Other members. Genes: CK503_07290 (A0A2A2GCJ6)
